Organism: Sakesphorus luctuosus. Proteins placed by automatic annotation (unreviewed entries).

Sub-pathway: dimethylallyl diphosphate from isopentenyl diphosphate
Step 1 of 1: isopentenyl-diphosphate Delta-isomerase (EC 5.3.3.2). Genes: Idi1 (SAKLUC_R02010, A0A7K8Z7X9)
  isopentenyl diphosphate = dimethylallyl diphosphate [RHEA:23284]

Pathway: dimethylallyl diphosphate biosynthesis (isoprenoid biosynthesis) in Sakesphorus luctuosus.
